Organism: Aspergillus steynii IBT 23096. Proteins placed by automatic annotation (unreviewed entries).

Sub-pathway: 2-oxobutanoate from L-threonine
Step 1 of 1: threonine ammonia-lyase (EC 4.3.1.19). Genes: P170DRAFT_505296 (A0A2I2GNU9)
  L-threonine = 2-oxobutanoate + NH4(+) [RHEA:22108]

Sub-pathway: L-isoleucine from 2-oxobutanoate
Step 1 of 4: acetolactate synthase (EC 2.2.1.6). Genes: P170DRAFT_447336 (A0A2I2GA35), P170DRAFT_434713 (A0A2I2GJD4), P170DRAFT_452313 (A0A2I2GNX3), P170DRAFT_344426 (A0A2I2GQS3)
  2 pyruvate + H(+) = (2S)-2-acetolactate + CO2 [RHEA:25249]
Step 2 of 4: ketol-acid reductoisomerase (NADP(+)) (EC 1.1.1.86); ketol-acid reductoisomerase [NAD(P)(+)] (EC 1.1.1.383). Genes: P170DRAFT_400725 (A0A2I2GKR6)
  (2R)-2,3-dihydroxy-3-methylbutanoate + NADP(+) = (2S)-2-acetolactate + NADPH + H(+) [RHEA:22068]
  (2R,3R)-2,3-dihydroxy-3-methylpentanoate + NADP(+) = (S)-2-ethyl-2-hydroxy-3-oxobutanoate + NADPH + H(+) [RHEA:13493]
Step 3 of 4: dihydroxy-acid dehydratase (EC 4.2.1.9). Genes: P170DRAFT_512819 (A0A2I2G093), P170DRAFT_387654 (A0A2I2G1K6)
  (2R,3R)-2,3-dihydroxy-3-methylpentanoate = (S)-3-methyl-2-oxopentanoate + H2O [RHEA:27694]
  (2R)-2,3-dihydroxy-3-methylbutanoate = 3-methyl-2-oxobutanoate + H2O [RHEA:24809]

Not placed at a step:
Other members. Genes: P170DRAFT_452205 (A0A2I2GNK2)

Pathway: L-isoleucine biosynthesis (amino-acid biosynthesis) in Aspergillus steynii IBT 23096.
